DUMP biosynthesis in Microbacterium proteolyticum

Class: Pyrimidine metabolism. Proteins placed by automatic annotation (unreviewed entries).

Sub-pathway: dUMP from dCTP
Step 1 of 1: dCTP deaminase (dUMP-forming) (EC 3.5.4.30). Genes: dcd (FHS07_001424, A0A7W5CIE3)
  dCTP + 2 H2O = dUMP + NH4(+) + diphosphate [RHEA:19205]

Sub-pathway: dUMP from dCTP (dUTP route)
Step 2 of 2: dUTP diphosphatase (EC 3.6.1.23). Genes: dut (FHS07_001956, A0A7W5GFW2)
  dUTP + H2O = dUMP + diphosphate + H(+) [RHEA:10248]
